Clusters of the STRING functional association network
Organism: Methanothrix soehngenii GP6
Each line gives the genes, then the name.

MCON_RS00450, MCON_RS01365, MCON_RS03860, trkA, MCON_RS04870, MCON_RS04970, MCON_RS07705, MCON_RS07710, MCON_RS07715, MCON_RS07720, MCON_RS07725, MCON_RS08965, serS, MCON_RS08975, MCON_RS08990, MCON_RS09660, MCON_RS10005, MCON_RS10650, MCON_RS12030, corA, MCON_RS12040, MCON_RS12045, MCON_RS12050, MCON_RS12055, MCON_RS12060, MCON_RS12460, MCON_RS12465, MCON_RS13180, MCON_RS13185, MCON_RS13190, MCON_RS13195, MCON_RS14530 -> Mixed, incl. Potassium ion transport, and Inorganic molecular entity transmembrane transporter activity
MCON_RS00450, MCON_RS01365, MCON_RS03860, trkA, MCON_RS04870, MCON_RS04970, MCON_RS07705, MCON_RS07710, MCON_RS10005, MCON_RS12030, corA, MCON_RS12040, MCON_RS12045, MCON_RS12050, MCON_RS12055, MCON_RS12060, MCON_RS13180, MCON_RS13185, MCON_RS13190, MCON_RS13195, MCON_RS14530 -> Mixed, incl. Potassium ion transport, and Magnesium ion transport
MCON_RS00450, MCON_RS01365, MCON_RS03860, trkA, MCON_RS04870, MCON_RS07705, MCON_RS07710, MCON_RS10005, MCON_RS13180, MCON_RS13185, MCON_RS13190, MCON_RS13195, MCON_RS14530 -> Potassium ion transport, and Fermentation
MCON_RS00450, MCON_RS04870, MCON_RS07705, MCON_RS07710, MCON_RS10005, MCON_RS14530 -> Regulator of K+ conductance, C-terminal, and Arsenite transport
MCON_RS12040, MCON_RS12045, MCON_RS12050, MCON_RS12055, MCON_RS12060 -> Mixed, incl. AsnC-type HTH domain, and Magnesium ion transport
MCON_RS07715, MCON_RS07720, MCON_RS07725, MCON_RS08965, serS, MCON_RS08975, MCON_RS08990, MCON_RS09660 -> Mixed, incl. Calcium ion transport, and Phosphoribosylglycinamide formyltransferase activity
MCON_RS00480, MCON_RS01275, MCON_RS01475, MCON_RS01480, MCON_RS01490, MCON_RS01495, MCON_RS02925, relB, MCON_RS15505, MCON_RS02940, MCON_RS02945, MCON_RS05805, MCON_RS09125, MCON_RS09130, MCON_RS09135, MCON_RS09140, MCON_RS09145, MCON_RS11100, MCON_RS13925, MCON_RS14470, MCON_RS14475, MCON_RS14480, MCON_RS14485, MCON_RS14490, MCON_RS14495, MCON_RS15410 -> Mixed, incl. Ferrous iron transporter FeoA domain, and Transition metal ion transport
MCON_RS00480, MCON_RS01275, MCON_RS01475, MCON_RS01480, MCON_RS01490, MCON_RS01495, MCON_RS02925, relB, MCON_RS15505, MCON_RS02940, MCON_RS02945, MCON_RS05805, MCON_RS11100, MCON_RS13925 -> Mixed, incl. Ferrous iron transporter FeoA domain, and Nucleoside recognition
MCON_RS00480, MCON_RS01275, MCON_RS01475, MCON_RS01480, MCON_RS01495, MCON_RS05805, MCON_RS11100 -> Mixed, incl. Ferrous iron transporter FeoA domain, and Nucleoside recognition
MCON_RS02925, relB, MCON_RS15505, MCON_RS02940, MCON_RS02945 -> Mixed, incl. Nucleoside recognition, and Arc-type ribbon-helix-helix
eif1a, MCON_RS03465, yciH, rpsE, rpsC-2 -> Mixed, incl. Translation regulation, and Initiation factor
MCON_RS09125, MCON_RS09130, MCON_RS09135, MCON_RS09140, MCON_RS09145, MCON_RS14470, MCON_RS14475, MCON_RS14480, MCON_RS14485, MCON_RS14490, MCON_RS14495, MCON_RS15410 -> Mixed, incl. ABC transporter, TroCD-like, and Zinc-uptake complex component A periplasmic
MCON_RS14470, MCON_RS14475, MCON_RS14480, MCON_RS14485, MCON_RS14490, MCON_RS14495, MCON_RS15410 -> Mixed, incl. ABC transporter, TroCD-like, and Zinc-uptake complex component A periplasmic
MCON_RS09125, MCON_RS09130, MCON_RS09135, MCON_RS09140, MCON_RS09145 -> Mixed, incl. ABC transporter, TroCD-like, and Zinc-uptake complex component A periplasmic
MCON_RS01115, MCON_RS01155, MCON_RS01790, MCON_RS02100, MCON_RS02105, MCON_RS02110, MCON_RS16590, MCON_RS02120, MCON_RS02130, MCON_RS02135, MCON_RS02140, MCON_0682, MCON_RS02960, MCON_RS02965, MCON_RS02970, MCON_RS03845, MCON_RS04555, MCON_RS07040, MCON_RS07265, MCON_RS08900, MCON_RS08905, MCON_RS08910, MCON_RS08920, MCON_RS08930, MCON_RS08935, MCON_RS09120, MCON_RS09235, MCON_RS17140, MCON_RS09485, MCON_RS09490, MCON_RS09580, drrA, MCON_RS09615, MCON_RS09855, MCON_RS09985, MCON_RS10000, MCON_RS10145, MCON_RS10150, fpoO, MCON_RS10160, MCON_RS11535, MCON_RS11545, MCON_RS11770, MCON_RS11775, MCON_RS11785, MCON_RS11800, MCON_RS12440, MCON_RS12445, MCON_RS12790 -> Mixed, incl. ABC-2 transporter, and Glycoside transport
MCON_RS02100, MCON_RS02105, MCON_RS02110, MCON_RS16590, MCON_RS02120, MCON_RS02130, MCON_RS02135, MCON_RS02140, MCON_0682, MCON_RS02960, MCON_RS02965, MCON_RS02970, MCON_RS08900, MCON_RS08905, MCON_RS08910, MCON_RS08920, MCON_RS08930, MCON_RS08935, MCON_RS17140, MCON_RS09485, MCON_RS09490, drrA, MCON_RS09615, MCON_RS10145, MCON_RS10150, fpoO, MCON_RS10160, MCON_RS11535, MCON_RS11545, MCON_RS12790 -> Mixed, incl. ABC-2 transporter, and Glycoside transport
MCON_RS02110, MCON_RS16590, MCON_RS02120, MCON_0682, MCON_RS02960, MCON_RS02965, MCON_RS02970, MCON_RS08900, MCON_RS08905, MCON_RS08910, MCON_RS08920, MCON_RS08930, MCON_RS08935, MCON_RS09485, MCON_RS09490, drrA, MCON_RS09615, MCON_RS10145, MCON_RS10150, fpoO, MCON_RS10160, MCON_RS11535, MCON_RS11545, MCON_RS12790 -> Mixed, incl. ABC-2 transporter, and Glycoside transport
MCON_RS02110, MCON_RS16590, MCON_RS02120, MCON_0682, MCON_RS02960, MCON_RS02965, MCON_RS02970, MCON_RS09485, MCON_RS09490, drrA, MCON_RS09615, MCON_RS10145, MCON_RS10150, fpoO, MCON_RS10160, MCON_RS11535, MCON_RS11545, MCON_RS12790 -> ABC-2 type transporter, and Glycoside transport
MCON_RS02110, MCON_RS16590, MCON_RS02120, MCON_0682, MCON_RS02960, MCON_RS02965, MCON_RS02970, MCON_RS09485, MCON_RS09490, drrA, MCON_RS09615, MCON_RS12790 -> ABC-2 type transporter, and Glycoside transport
MCON_RS02110, MCON_RS16590, MCON_RS02120, drrA, MCON_RS09615, MCON_RS12790 -> Domain of unknown function DUF4162, and ABC-2 type transporter
MCON_RS08900, MCON_RS08905, MCON_RS08910, MCON_RS08920, MCON_RS08930, MCON_RS08935 -> Mixed, incl. ABC-2 family transporter protein, and Glycoside transport
MCON_RS02100, MCON_RS02105, MCON_RS02130, MCON_RS02135, MCON_RS02140 -> Mixed, incl. EamA domain, and P-type ATPase, subfamily IB
MCON_RS01115, MCON_RS01155, MCON_RS01790, MCON_RS03845, MCON_RS04555, MCON_RS07040, MCON_RS07265, MCON_RS09120, MCON_RS09235, MCON_RS09580, MCON_RS09855, MCON_RS09985, MCON_RS10000, MCON_RS11770, MCON_RS11775, MCON_RS11785, MCON_RS11800, MCON_RS12440, MCON_RS12445 -> Mixed, incl. CAAX-box protein maturation, and Uncharacterized protein MJ0871-like
MCON_RS01115, MCON_RS01155, MCON_RS01790, MCON_RS03845, MCON_RS07040, MCON_RS07265, MCON_RS09120, MCON_RS09235, MCON_RS09855, MCON_RS09985, MCON_RS10000, MCON_RS12440, MCON_RS12445 -> Mixed, incl. CAAX-box protein maturation, and Uncharacterized protein MJ0871-like
MCON_RS01115, MCON_RS03845, MCON_RS07265, MCON_RS09120, MCON_RS09235 -> CAAX-box protein maturation, and Uncharacterized protein MJ0871-like
MCON_RS01790, MCON_RS07040, MCON_RS09855, MCON_RS09985, MCON_RS10000 -> Mixed, incl. Sterol-sensing domain, and Pyridoxamine 5-phosphate oxidase
MCON_RS04555, MCON_RS09580, MCON_RS11770, MCON_RS11775, MCON_RS11785, MCON_RS11800 -> Mixed, incl. Trypsin, and Arsenite methyltransferase activity
MCON_RS02165, cobB1, nifH, MCON_RS02180, MCON_RS02450, cobT, cbiC, cbiK, hemL, hemC, cobA, cobD, hemB, hemA, MCON_RS06430, cbiE, cbiD, cbiC-2, MCON_RS15170, cbiG, cobM, MCON_RS07240, MCON_RS07245, cbiM, cbiN, cbiQ, cbiO, cbiX, cfbE, cfbD, MCON_RS10580, MCON_RS10590, MCON_RS15315, cbiQ-2, cbiO-2, cobQ, cbiK-2, cobB2, MCON_RS13030, cbiQ-3 -> Tetrapyrrole biosynthetic process, and Cobalt ion transport
MCON_RS02450, cobT, cbiC, cbiK, hemL, hemC, cobA, cobD, hemB, hemA, MCON_RS06430, cbiE, cbiD, cbiC-2, MCON_RS15170, cbiG, cobM, MCON_RS07240, MCON_RS07245, cbiM, cbiN, cbiQ, cbiO, cbiX, MCON_RS10580, MCON_RS10590, MCON_RS15315, cbiQ-2, cbiO-2, cobQ, cbiK-2, cobB2, MCON_RS13030, cbiQ-3 -> Tetrapyrrole biosynthetic process, and Cobalt ion transport
cbiC, cbiK, hemL, hemC, cobA, cobD, hemB, hemA, MCON_RS06430, cbiE, cbiD, cbiC-2, MCON_RS15170, cbiG, cobM, MCON_RS07240, MCON_RS07245, cbiX, cobQ, cbiK-2, cobB2 -> Tetrapyrrole biosynthetic process
cbiC, cobD, cbiE, cbiD, cbiC-2, MCON_RS15170, cbiG, cobM, MCON_RS07240, MCON_RS07245, cobQ, cobB2 -> Cobalamin metabolic process
cbiD, MCON_RS15170, cbiG, cobM, MCON_RS07240 -> Tetrapyrrole methylase, and Corrin metabolic process
hemL, hemC, cobA, hemB, hemA -> Porphyrin biosynthesis
cbiM, cbiN, cbiQ, cbiO, MCON_RS10580, MCON_RS10590, MCON_RS15315, cbiQ-2, cbiO-2, MCON_RS13030, cbiQ-3 -> Cobalt ion transport, and Metal transport protein CbiM/NikMN
cbiM, cbiQ-2, cbiO-2, MCON_RS13030, cbiQ-3 -> Cobalt transport protein, and ABC transporter, CbiO/EcfA subunit
MCON_RS07290, rpsH, eif6, rpmC, MCON_RS13440 -> Ribonucleoprotein complex binding, and OBG-type guanine nucleotide-binding (G) domain
MCON_RS02165, cobB1, nifH, MCON_RS02180, cfbE, cfbD -> Mixed, incl. AAA domain, and NifH/frxC family
MCON_RS00620, cobN1, cobN2, chlD, MCON_RS03100, MCON_RS03105, carS, MCON_RS04745, MCON_RS04945, MCON_RS06685, MCON_RS07910, MCON_RS07915, MCON_RS08235, cobN, chlD-2, MCON_RS10445, MCON_RS11260, MCON_RS11840, MCON_RS13755, MCON_RS13910 -> Glycerolipid metabolic process, and Ligase activity, forming nitrogen-metal bonds
MCON_RS00620, cobN1, cobN2, chlD, carS, MCON_RS04945, MCON_RS06685, MCON_RS08235, cobN, chlD-2, MCON_RS10445, MCON_RS11260, MCON_RS13755, MCON_RS13910 -> Glycerolipid metabolic process, and Ligase activity, forming nitrogen-metal bonds
cobN1, cobN2, chlD, cobN, chlD-2 -> Ligase activity, forming nitrogen-metal bonds
